Organism: Neolewinella aurantiaca. Proteins placed by automatic annotation (unreviewed entries).

Sub-pathway: glutaryl-CoA from L-lysine
Step 6 of 6: dihydrolipoyllysine-residue succinyltransferase (EC 2.3.1.61). Genes: odhB (FUA23_15075, A0A5C7FTV8)
  N(6)-[(R)-dihydrolipoyl]-L-lysyl-[protein] + succinyl-CoA = N(6)-[(R)-S(8)-succinyldihydrolipoyl]-L-lysyl-[protein] + CoA [RHEA:15213]

Pathway: L-lysine degradation via saccharopine pathway (amino-acid degradation) in Neolewinella aurantiaca.
